Organism: Homo sapiens

Components:
1. YLPM1 (YLP motif-containing protein 1, UniProt P49750)
2. RBM6 (RNA-binding protein 6, UniProt P78332)
3. RBM3 (RNA-binding protein 3, UniProt P98179)
4. SAFB2 (Scaffold attachment factor B2, UniProt Q14151)
5. ZNF638 (Zinc finger protein 638, UniProt Q14966)
6. SAFB (Scaffold attachment factor B1, UniProt Q15424)
7. CCDC70 (Coiled-coil domain-containing protein 70, UniProt Q6NSX1)
8. RBM12B (RNA-binding protein 12B, UniProt Q8IXT5)
9. PPHLN1 (Periphilin-1, UniProt Q8NEY8)
10. RBMXL1 (RNA binding motif protein, X-linked-like-1, UniProt Q96E39)
11. NCOA5 (Nuclear receptor coactivator 5, UniProt Q9HCD5)
12. SLTM (SAFB-like transcription modulator, UniProt Q9NWH9)
13. KLF13 (Krueppel-like factor 13, UniProt Q9Y2Y9)

hu.MAP: huMAP3_10643.1
Evidence: machine learning method evidence used in automatic assertion (ECO:0008004)

Complex: Predicted complex CCDC70-KLF13-NCOA5-PPHLN1 and others
Complex Portal accession: CPX-12169